One subsystem of Gut microbiome atlas model msp_0528, a genome-scale metabolic model of unclassified Parabacteroides (metagenomic species pangenome msp_0528): 7 reactions.
The model file names no subsystems; reactions are grouped by the subsystem or pathway that their identifiers have in BiGG, VMH, KEGG or MetaCyc, so a group may be only a fragment of its pathway.

reaction | equation | compartment | EC | gene rule | PMID
S-(hydroxymethyl)glutathione dehydrogenase | NAD + S-(Hydroxymethyl)glutathione → NADH + H+ + S-Formylglutathione | cytosol | 1.1.1.284 | - | -
S-Formylglutathione hydrolase | H2O + S-Formylglutathione → GSH + Formate + H+ | cytosol | 3.1.2.12 | - | -
rxn07849 | H2O + Formylmethanofuran ⇌ Formate + Methanofuran | cytosol | 1.2.99.5 | - | -
Hydrogen:(acceptor) oxidoreductase | Coenzyme F420 + H2 → Reduced coenzyme F420 | cytosol | 1.12.98.1 | - | -
ATP:D-fructose-6-phosphate 1-phosphotransferase | ATP + D-fructose-6-phosphate → ADP + D-fructose-1,6-bisphosphate | cytosol | 2.7.1.11 | - | -
D-Fructose-1,6-bisphosphate 1-phosphohydrolase | H2O + D-fructose-1,6-bisphosphate → Phosphate + H+ + D-fructose-6-phosphate | cytosol | 3.1.3.11 | - | -
D-Fructose-1,6-bisphosphate D-glyceraldehyde-3-phosphate-lyase | D-fructose-1,6-bisphosphate ⇌ Glycerone-phosphate + Glyceraldehyde3-phosphate | cytosol | 4.1.2.13 | - | -

Subsystem: Methane metabolism